MapMan bin: External stimuli response > pathogen > defense mechanisms > WRKY33-dependent plant immunity > transcription factor (WRKY33)
Species: Medicago truncatula
Database: MapMan bin assignment (PLAZA 5.0)
Identifier: 26.9.3.3.1
Parent bin: External stimuli response > pathogen > defense mechanisms > WRKY33-dependent plant immunity

Genes assigned to this bin (4):
Medtr7g071120, Medtr5g074400, Medtr4g013260, Medtr3g031220
